EMBL GEMs Buchnera aphidicola Cinara pseudotaxifoliae BCipseudotaxifoliae: Methionine Metabolism
Organism: Buchnera aphidicola Cinara pseudotaxifoliae BCipseudotaxifoliae
5 reactions and 1 gene.
The model file names no subsystems; reactions are grouped by the subsystem or pathway that their identifiers have in BiGG, VMH, KEGG or MetaCyc, so a group may be only a fragment of its pathway.

- L-Cystathionine + H2O -> L-Homocysteine + Ammonium + Pyruvate in the cytosol. Cystathionine b-lyase (EC 4.4.1.8), no gene assigned.
- S-Adenosyl-L-homocysteine + H2O <-> Adenosine + L-Homocysteine in the cytosol. Adenosylhomocysteinase (EC 3.3.1.1), no gene assigned.
- 5-Methyltetrahydrofolate + L-Homocysteine -> H+ + L-Methionine + 5,6,7,8-Tetrahydrofolate in the cytosol. Methionine synthase (EC 2.1.1.13), encoded by WP_075474459.1.
- 5-Methyltetrahydrofolate + L-Homocysteine -> L-Methionine + 5,6,7,8-Tetrahydrofolate in the cytosol. METS (EC 2.1.1.13), encoded by WP_075474459.1.
- S-Adenosyl-L-methionine + Cytosine <-> S-Adenosyl-L-homocysteine + H+ + 5-Methylcytosine in the cytosol. Cytosine 5 methyltransferase (EC 2.1.1.37), no gene assigned.